Spermidine biosynthesis in Microcystis panniformis FACHB-1757

Class: Amine and polyamine biosynthesis. Proteins placed by automatic annotation (unreviewed entries).

Sub-pathway: spermidine from putrescine
Step 1 of 1: spermidine synthase (EC 2.5.1.16); thermospermine synthase (EC 2.5.1.79). Genes: speE (VL20_217, A0A0K1RU76)
  S-adenosyl 3-(methylsulfanyl)propylamine + putrescine = S-methyl-5'-thioadenosine + spermidine + H(+) [RHEA:12721]
  S-adenosyl 3-(methylsulfanyl)propylamine + spermidine = thermospermine + S-methyl-5'-thioadenosine + H(+) [RHEA:30515]
